Organism: Homo sapiens
Modification: phosphorylation
Evidence: text mining, prediction, high-throughput screens or automatic expansion of pathway diagrams; not curated as such by hand; the effect may be indirect

Proteins and sites reported downstream:
[this protein]: Ser72 [Sparser; PMID 33459343]; Tyr183 [Sparser; PMID 33459343]
VIM: Ser55 [REACH; PMID 23458836, 29104504]

Upstream protein: RAB7A
Protein name: Ras-related protein Rab-7a